KBase model GCF_000813245.1: Peptidoglycan biosynthesis
Organism: Thermofilum adornatum 1505
6 reactions and 2 genes.
The model file names no subsystems; reactions are grouped by the subsystem or pathway that their identifiers have in BiGG, VMH, KEGG or MetaCyc, so a group may be only a fragment of its pathway.

1. Undecaprenyl-diphospho-N-acetylmuramoyl-(N-acetylglucosamine)-L-alanyl-gamma-D-glutamyl-L-lysyl-D-alanyl-D-alanine:ammonia ligase (ADP-forming), EC 6.3.5.-
   ATP + NH3 + Undecaprenyl-diphospho-N-acetylmuramoyl-(N-acetylglucosamine)-L-alanyl-gamma-D-glutamyl-L-lysyl-D-alanyl-D-alanine -> ADP + Phosphate + H+ + Undecaprenyl-diphospho-N-acetylmuramoyl-(N-acetylglucosamine)-L-alanyl-D-isoglutaminyl-L-lysyl-D-alanyl-D-alanine  (cytosol)
   Genes: TCARB_RS01930

2. Undecaprenyl-diphosphate phosphohydrolase, EC 3.6.1.27
   H2O + Bactoprenyl diphosphate -> Phosphate + 2 H+ + Undecaprenylphosphate  (cytosol)

3. UDPMurAc(oyl-L-Ala-D-gamma-Glu-L-Lys-D-Ala-D-Ala):undecaprenyl-phosphate phospho-N-acetylmuramoyl-pentapeptide-transferase, EC 2.7.8.13
   Undecaprenylphosphate + UDPMurAc(oyl-L-Ala-D-gamma-Glu-L-Lys-D-Ala-D-Ala) <-> UMP + MurAc(oyl-L-Ala-D-gamma-Glu-L-Lys-D-Ala-D-Ala)-diphospho- undecaprenol  (cytosol)
   Genes: TCARB_RS08085

4. UDP-N-acetylmuramoyl-L-alanyl-gamma-D-glutamyl-meso-2,6-diaminopimeloyl-D-alanyl-D-alanine:undecaprenyl-phosphate phospho-N-acetylmuramoyl-pentapeptide-transferase, EC 2.7.8.13
   Undecaprenylphosphate + UDP-N-acetylmuramoyl-L-alanyl-D-glutamyl-6-carboxy-L-lysyl-D-alanyl- D-alanine <-> UMP + Undecaprenyl-diphospho-N-acetylmuramoyl-L-alanyl-D-glutamyl-meso-2-6-diaminopimeloyl-D-alanyl-D-alanine  (cytosol)
   Genes: TCARB_RS08085

5. UDP-N-acetyl-D-glucosamine:undecaprenyl-diphospho-N-acetylmuramoyl-L-alanyl-gamma-D-glutamyl-meso-2,6-diaminopimeloyl-D-alanyl-D-alanine 4-beta-N-acetylglucosaminlytransferase, EC 2.4.1.227
   UDP-N-acetylglucosamine + Undecaprenyl-diphospho-N-acetylmuramoyl-L-alanyl-D-glutamyl-meso-2-6-diaminopimeloyl-D-alanyl-D-alanine -> UDP + Undecaprenyl-diphospho-N-acetylmuramoyl--N-acetylglucosamine-L-ala-D-glu-meso-2-6-diaminopimeloyl-D-ala-D-ala  (cytosol)

6. Undecaprenyl-diphospho-N-acetylmuramoyl-(N-acetylglucosamine)-, EC 6.3.1.2
   ATP + NH3 + Undecaprenyl-diphospho-N-acetylmuramoyl--N-acetylglucosamine-L-ala-D-glu-meso-2-6-diaminopimeloyl-D-ala-D-ala -> ADP + Phosphate + H+ + Undecaprenyl-diphospho-N-acetylmuramoyl-(N-acetylglucosamine)-L-alanyl-D-glutaminyl-meso-2,6-diaminopimeloyl-D-alanyl-D-alanine  (cytosol)
   Genes: TCARB_RS01930